A KEGG organism pathway
Organism: Bordetella bronchiseptica S798 (Prokaryotes > Bacteria > Betaproteobacteria > Bordetella)
Derived from the reference map by orthology, which does not show that the pathway is active here.

Reactions
- dTDP-glucose => dTDP-4-oxo-6-deoxy-D-glucose. dTDP-glucose <=> dTDP-4-oxo-6-deoxy-D-glucose + H2O (R06513, EC 4.2.1.46). Catalysed by dTDP-glucose 4,6-dehydratase: rfbB (BBS798_0172), BBS798_4577.

Name of this pathway: Acarbose and validamycin biosynthesis - Bordetella bronchiseptica S798
KEGG pathway bbx00525
Class: Metabolism > Biosynthesis of other secondary metabolites
